# Amino acid metabolism > biosynthesis > shikimate family > shikimate pathway > 5-enolpyruvyl-shikimate 3-phosphate (EPSP) synthase

Organism: Zoysia japonica ssp. nagirizaki
Source: MapMan bin assignment (PLAZA 5.0)

Genes assigned to this bin (2):
- Zjn_sc00067.1.g02420.1.sm.mkhc
- Zjn_sc00200.1.g00130.1.sm.mkhc

Identifier: 4.1.5.1.5
Parent bin: Amino acid metabolism > biosynthesis > shikimate family > shikimate pathway
